Organism: Paraphotobacterium marinum. Proteins placed by automatic annotation (unreviewed entries).

Sub-pathway: glutaryl-CoA from L-lysine
Step 6 of 6: dihydrolipoyllysine-residue succinyltransferase (EC 2.3.1.61). Genes: CF386_05770 (A0A220VDX5)
  N(6)-[(R)-dihydrolipoyl]-L-lysyl-[protein] + succinyl-CoA = N(6)-[(R)-S(8)-succinyldihydrolipoyl]-L-lysyl-[protein] + CoA [RHEA:15213]

Pathway: L-lysine degradation via saccharopine pathway (amino-acid degradation) in Paraphotobacterium marinum.
